EMBL GEMs Geodermatophilus pulveris DSM 46839: Aromatic Acid Breakdown
Organism: Geodermatophilus pulveris DSM 46839
3 reactions and 4 genes.
The model file names no subsystems; reactions are grouped by the subsystem or pathway that their identifiers have in BiGG, VMH, KEGG or MetaCyc, so a group may be only a fragment of its pathway.

reaction | equation | compartment | EC | gene rule | PMID
HPA permease | H+ [periplasm] + 3 Hydroxyphenylacetic acid [periplasm] => H+ [cytosol] + 3 Hydroxyphenylacetic acid [cytosol] | several | - | WP_089307428.1 | -
HPA monooxygenase | H+ + NADH + O2 + 3 Hydroxyphenylacetic acid => H2O + NAD+ + 3-4-Dihydroxyphenylacetate | cytosol | 1.14.14.9 | WP_089305914.1 and WP_089305916.1 | -
Phenylacetic acid transport via outer membrane porin | Phenylacetic acid [extracellular space] <=> Phenylacetic acid [periplasm] | several | - | WP_089304024.1 | -